Selenocysteinyl-tRNA(Sec) biosynthesis in Corynebacterium appendicis CIP 107643

Class: Aminoacyl-tRNA biosynthesis. Proteins placed by automatic annotation (unreviewed entries).

Sub-pathway: L-seryl-tRNA(Sec) from L-serine and tRNA(Sec)
Step 1 of 1: serine--tRNA ligase (EC 6.1.1.11). Genes: serS (SAMN05444817_10831, A0A1N7JHW8)
  tRNA(Sec) + L-serine + ATP = L-seryl-tRNA(Sec) + AMP + diphosphate + H(+) [RHEA:42580]
  tRNA(Ser) + L-serine + ATP = L-seryl-tRNA(Ser) + AMP + diphosphate + H(+) [RHEA:12292]
